Organism: Heliomicrobium gestii. Proteins placed by automatic annotation (unreviewed entries).

Member: phenylacetate--CoA ligase (EC 6.2.1.30). Genes: GTO89_02980 (A0A845L6Z5), GTO89_01045 (A0A845LAR7), GTO89_12350 (A0A845LCB4)
  2-phenylacetate + ATP + CoA = phenylacetyl-CoA + AMP + diphosphate [RHEA:20956]

Pathway: phenylacetate degradation (aromatic compound metabolism) in Heliomicrobium gestii.
